Pathway: Lysine biosynthesis - Ketobacter alkanivorans
KEGG pathway kak00300
Organism: Ketobacter alkanivorans (Prokaryotes > Bacteria > other Gammaproteobacteria > Ketobacter)
Derived from the reference map by orthology, which does not show that the pathway is active here.
Class: Metabolism > Amino acid metabolism

Lysine biosynthesis, succinyl-DAP pathway, aspartate => lysine (module M00016, complete in this genome)
(1) L-Aspartate => 4-Phospho-L-aspartate. ATP + L-Aspartate <=> ADP + 4-Phospho-L-aspartate (R00480, EC 2.7.2.4). Catalysed by aspartate kinase: Kalk_04265, Kalk_09070.
(2) 4-Phospho-L-aspartate => L-Aspartate 4-semialdehyde. L-Aspartate 4-semialdehyde + Orthophosphate + NADP+ <=> 4-Phospho-L-aspartate + NADPH + H+ (R02291, EC 1.2.1.11). Catalysed by aspartate-semialdehyde dehydrogenase: Kalk_01635.
(3) L-Aspartate 4-semialdehyde => (2S,4S)-4-Hydroxy-2,3,4,5-tetrahydrodipicolinate. L-Aspartate 4-semialdehyde + Pyruvate <=> (2S,4S)-4-Hydroxy-2,3,4,5-tetrahydrodipicolinate + H2O (R10147, EC 4.3.3.7). Catalysed by 4-hydroxy-tetrahydrodipicolinate synthase: Kalk_20030.
(4) (2S,4S)-4-Hydroxy-2,3,4,5-tetrahydrodipicolinate => 2,3,4,5-Tetrahydrodipicolinate. 2,3,4,5-Tetrahydrodipicolinate + NAD+ + H2O <=> (2S,4S)-4-Hydroxy-2,3,4,5-tetrahydrodipicolinate + NADH + H+ (R04198, EC 1.17.1.8). Catalysed by 4-hydroxy-tetrahydrodipicolinate reductase: Kalk_06915. Alternatively: 2,3,4,5-Tetrahydrodipicolinate + NADP+ + H2O <=> (2S,4S)-4-Hydroxy-2,3,4,5-tetrahydrodipicolinate + NADPH + H+ (R04199, EC 1.17.1.8). Catalysed by 4-hydroxy-tetrahydrodipicolinate reductase: Kalk_06915.
(5) 2,3,4,5-Tetrahydrodipicolinate => N-Succinyl-2-L-amino-6-oxoheptanedioate. Succinyl-CoA + 2,3,4,5-Tetrahydrodipicolinate + H2O <=> CoA + N-Succinyl-2-L-amino-6-oxoheptanedioate (R04365, EC 2.3.1.117). Catalysed by 2,3,4,5-tetrahydropyridine-2,6-dicarboxylate N-succinyltransferase: dapD (Kalk_04610).
(6) N-Succinyl-2-L-amino-6-oxoheptanedioate <=> N-Succinyl-LL-2,6-diaminoheptanedioate. N-Succinyl-LL-2,6-diaminoheptanedioate + 2-Oxoglutarate <=> N-Succinyl-2-L-amino-6-oxoheptanedioate + L-Glutamate (R04475, EC 2.6.1.17). Catalysed by acetylornithine/N-succinyldiaminopimelate aminotransferase: Kalk_19460; N-succinyldiaminopimelate aminotransferase: Kalk_04605.
(7) N-Succinyl-LL-2,6-diaminoheptanedioate => LL-2,6-Diaminoheptanedioate. N-Succinyl-LL-2,6-diaminoheptanedioate + H2O <=> Succinate + LL-2,6-Diaminoheptanedioate (R02734, EC 3.5.1.18). Catalysed by succinyl-diaminopimelate desuccinylase: Kalk_04625.
(8) LL-2,6-Diaminoheptanedioate <=> meso-2,6-Diaminoheptanedioate (R02735, EC 5.1.1.7). Catalysed by diaminopimelate epimerase: Kalk_09240.
(9) meso-2,6-Diaminoheptanedioate => L-Lysine. meso-2,6-Diaminoheptanedioate <=> L-Lysine + CO2 (R00451, EC 4.1.1.20). Catalysed by diaminopimelate decarboxylase: lysA (Kalk_09235).

Further reactions
  meso-2,6-Diaminoheptanedioate => UDP-N-acetylmuramoyl-L-alanyl-gamma-D-glutamyl-meso-2,6-diaminopimelate. ATP + UDP-N-acetylmuramoyl-L-alanyl-D-glutamate + meso-2,6-Diaminoheptanedioate <=> ADP + Orthophosphate + UDP-N-acetylmuramoyl-L-alanyl-gamma-D-glutamyl-meso-2,6-diaminopimelate (R02788, EC 6.3.2.13). Catalysed by UDP-N-acetylmuramoyl-L-alanyl-D-glutamate--2,6-diaminopimelate ligase: Kalk_17395.
  UDP-N-acetylmuramoyl-L-alanyl-gamma-D-glutamyl-meso-2,6-diaminopimelate => UDP-N-acetylmuramoyl-L-alanyl-D-glutamyl-6-carboxy-L-lysyl-D-alanyl-D-alanine. ATP + UDP-N-acetylmuramoyl-L-alanyl-gamma-D-glutamyl-meso-2,6-diaminopimelate + D-Alanyl-D-alanine <=> ADP + Orthophosphate + UDP-N-acetylmuramoyl-L-alanyl-D-glutamyl-6-carboxy-L-lysyl-D-alanyl-D-alanine (R04617, EC 6.3.2.10). Catalysed by UDP-N-acetylmuramoyl-tripeptide--D-alanyl-D-alanine ligase: Kalk_17400.
  L-Homoserine <=> L-Aspartate 4-semialdehyde. L-Homoserine + NAD+ <=> L-Aspartate 4-semialdehyde + NADH + H+ (R01773, EC 1.1.1.3). Catalysed by homoserine dehydrogenase: Kalk_05095.
  L-Homoserine <=> L-Aspartate 4-semialdehyde. L-Homoserine + NADP+ <=> L-Aspartate 4-semialdehyde + NADPH + H+ (R01775, EC 1.1.1.3). Catalysed by homoserine dehydrogenase: Kalk_05095.

Modules complete in this genome
  Lysine biosynthesis, succinyl-DAP pathway, aspartate => lysine (M00016)
